XMP biosynthesis via de novo pathway in Ignavigranum ruoffiae

Class: Purine metabolism. Proteins placed by automatic annotation (unreviewed entries).

Sub-pathway: XMP from IMP
Step 1 of 1: IMP dehydrogenase (EC 1.1.1.205). Genes: guaB (SAMN04488558_103137, A0A1H9BXA7)
  IMP + NAD(+) + H2O = XMP + NADH + H(+) [RHEA:11708]
